# FGF8
Organism: Homo sapiens
Modification: phosphorylation
Evidence: text mining, prediction, high-throughput screens or automatic expansion of pathway diagrams; not curated as such by hand; the effect may be indirect
Protein name: Fibroblast growth factor 8

Proteins and sites reported downstream:
FGFR1: Tyr463 [Reactome]; Tyr583 [Reactome]; Tyr585 [Reactome]; Tyr653 [Reactome]; Tyr654 [Reactome]; Tyr730 [Reactome]; Tyr766 [Reactome]; Tyr776 [Reactome]